Phytohormone action > gibberellin > perception and signal transduction > substrate adaptor of SCF ubiquitin ligase (SLY)
Zostera marina, MapMan bin assignment (PLAZA 5.0)

Identifier: 11.6.2.3
Parent bin: Phytohormone action > gibberellin > perception and signal transduction

Genes assigned to this bin (3):
- Zosma01g20630
- Zosma03g36780
- Zosma05g23080
